Protein homeostasis > ubiquitin-proteasome system > ubiquitin-fold protein conjugation > MUB conjugation > conjugation E2 protein
Physcomitrium patens, MapMan bin assignment (MapMan store resource 542)

Identifier: 19.2.2.5.2
Parent bin: Protein homeostasis > ubiquitin-proteasome system > ubiquitin-fold protein conjugation > MUB conjugation

Genes assigned to this bin (7):
pp3c14_21480v3.1, pp3c14_23460v3.1, pp3c14_24450v3.1, pp3c17_19310v3.1, pp3c23_500v3.1, pp3c24_130v3.1, pp3c8_1130v3.1
